One subsystem of EMBL GEMs Pelomonas puraquae CCUG 52769, a genome-scale metabolic model of Pelomonas puraquae CCUG 52769: 3 reactions and 3 genes.
The model file names no subsystems; reactions are grouped by the subsystem or pathway that their identifiers have in BiGG, VMH, KEGG or MetaCyc, so a group may be only a fragment of its pathway.

1. Fatty acid  CoA ligase  hexadecanoate, EC 6.2.1.3
   ATP + CoA + Hexadecanoate (n-C16:0) => AMP + Palmitoyl-CoA (n-C16:0CoA) + Diphosphate  (cytosol)
   Genes: WP_088485368.1 or WP_088485649.1 or WP_088486199.1

2. Fatty acid  CoA ligase  hexadecenoate
   ATP + CoA + Hexadecenoate (n-C16:1) => AMP + Hexadecenoyl-CoA (n-C16:1CoA) + Diphosphate  (cytosol)
   Genes: WP_088485368.1 or WP_088485649.1

3. Fatty acid  CoA ligase  octadecenoate
   ATP + CoA + Octadecenoate (n-C18:1) => AMP + Octadecenoyl-CoA (n-C18:1CoA) + Diphosphate  (cytosol)
   Genes: WP_088485368.1 or WP_088485649.1

Genes: WP_088485368.1, WP_088485649.1, WP_088486199.1

Subsystem: Fatty acid activation